# Polyketide sugar unit biosynthesis - Rossellomorea sedimentorum
KEGG pathway rsj00523
Organism: Rossellomorea sedimentorum (Prokaryotes > Bacteria > Bacilli > Rossellomorea)
Derived from the reference map by orthology, which does not show that the pathway is active here.
Only part of this genome's gene assignments is listed here.
Class: Metabolism > Metabolism of terpenoids and polyketides

[dTDP-L-Rha biosynthesis, Glc-1P => dTDP-L-Rha (module M00793, complete in this genome)]
1. D-Glucose 1-phosphate => dTDP-glucose. Reaction R02328.
2. dTDP-glucose => dTDP-4-oxo-6-deoxy-D-glucose. dTDP-glucose <=> dTDP-4-oxo-6-deoxy-D-glucose + H2O (R06513, EC 4.2.1.46). Catalysed by dTDP-glucose 4,6-dehydratase: rfbB (V1502_18860).
3. dTDP-4-oxo-6-deoxy-D-glucose <=> dTDP-4-dehydro-beta-L-rhamnose (R06514, EC 5.1.3.13). Catalysed by dTDP-4-dehydrorhamnose 3,5-epimerase: rfbC (V1502_18870).
4. dTDP-4-dehydro-beta-L-rhamnose => dTDP-L-rhamnose. dTDP-L-rhamnose + NADP+ <=> dTDP-4-dehydro-beta-L-rhamnose + NADPH + H+ (R02777, EC 1.1.1.133). Catalysed by dTDP-4-dehydrorhamnose reductase: rfbD (V1502_18865).

[Modules complete in this genome]
dTDP-L-Rha biosynthesis, Glc-1P => dTDP-L-Rha (M00793)
